# Multi-process regulation > phosphatidylinositol and inositol phosphate system > biosynthesis > lyso-phosphatidylinositol acyltransferase (LPIAT)

Organism: Musa acuminata
Source: MapMan bin assignment (PLAZA 5.0)

Genes assigned to this bin (1):
- Ma11_g18880

Identifier: 27.5.1.2
Parent bin: Multi-process regulation > phosphatidylinositol and inositol phosphate system > biosynthesis
